Organism: Moorella mulderi DSM 14980. Proteins placed by automatic annotation (unreviewed entries).

Sub-pathway: ppGpp from GTP
Step 1 of 2: GTP diphosphokinase (EC 2.7.6.5). Genes: relA (MOMUL_15780, A0A151AXI5)
  GTP + ATP = guanosine 3'-diphosphate 5'-triphosphate + AMP [RHEA:22088]

Pathway: ppGpp biosynthesis (purine metabolism) in Moorella mulderi DSM 14980.
